Organism: Spodoptera exigua. Proteins placed by automatic annotation (unreviewed entries).

Sub-pathway: (R)-mevalonate from acetyl-CoA
Step 2 of 3: hydroxymethylglutaryl-CoA synthase (EC 2.3.3.10). Genes: HW555_000254 (A0A835GVJ2)
  acetoacetyl-CoA + acetyl-CoA + H2O = (3S)-3-hydroxy-3-methylglutaryl-CoA + CoA + H(+) [RHEA:10188]
Step 3 of 3: hydroxymethylglutaryl-CoA reductase (NADPH) (EC 1.1.1.34). Genes: HW555_003225 (A0A835GMI9)
  (R)-mevalonate + 2 NADP(+) + CoA = (3S)-3-hydroxy-3-methylglutaryl-CoA + 2 NADPH + 2 H(+) [RHEA:15989]

Pathway: (R)-mevalonate biosynthesis (metabolic intermediate biosynthesis) in Spodoptera exigua.
